Protoheme biosynthesis in Struthio camelus australis

Class: Porphyrin-containing compound metabolism. Proteins placed by automatic annotation (unreviewed entries).

Sub-pathway: protoheme from protoporphyrin-IX
Step 1 of 1: protoporphyrin ferrochelatase (EC 4.98.1.1). Genes: N308_05876 (A0A093H436)
  heme b + 2 H(+) = protoporphyrin IX + Fe(2+) [RHEA:22584]
